A KEGG organism pathway
Organism: Duncaniella sp. B8 (Prokaryotes > Bacteria > Bacteroidota > Duncaniella)
The steps and any description are KEGG's general ones. This genome's genes are matched to them by orthology.

Interactions and regulation (reference wiring, genes placed by orthology)
- Key: -> activation, -| inhibition, => induced expression, =| repressed expression, --- binding, -+- dissociation, ..> indirect effect, -/- lost interaction, ... state change.
- Molybdate is linked to FDZ78_07915 [modF] (relation type not given)
- Lipoprotein is linked to the complex of FDZ78_04355 [lolD]/FDZ78_06525 [lolD] + FDZ78_11805 [lolC_E_F]/FDZ78_09715 [lolC_E_F] (relation type not given)
- Lipopolysaccharide is linked to the complex of lptB + FDZ78_08770 [lptG] + FDZ78_08730 [lptF] (relation type not given)
- Phospholipid is linked to the complex of FDZ78_01175 [mlaF] + FDZ78_01180 [mlaE] + FDZ78_02130 [mlaD] (relation type not given)
- Zinc cation is linked to the complex of FDZ78_08740 [znuC] + FDZ78_06980 [znuB] + FDZ78_08745 [znuA] (relation type not given)

Genes
- FDZ78_07915: ATP-binding cassette domain-containing protein [K05776]
- FDZ78_02130: MCE family protein [K02067]
- FDZ78_01180: ABC transporter permease [K02066]
- FDZ78_01175: ATP-binding cassette domain-containing protein [K02065]
- FDZ78_08745: zinc ABC transporter substrate-binding protein [K09815]
- FDZ78_06980: metal ABC transporter permease [K09816]
- FDZ78_08740: ATP-binding cassette domain-containing protein [K09817; EC 7.2.2.20]
- FDZ78_11805: ABC transporter permease [K09808]
- FDZ78_09715: ABC transporter permease [K09808]
- FDZ78_04355: ABC transporter ATP-binding protein [K09810; EC 7.6.2.-]
- FDZ78_06525: ATP-binding cassette domain-containing protein [K09810; EC 7.6.2.-]
- FDZ78_08730: YjgP/YjgQ family permease [K07091]
- FDZ78_08770: YjgP/YjgQ family permease [K11720]
- lptB (FDZ78_12585): LPS export ABC transporter ATP-binding protein [K06861; EC 7.5.2.5]
- FDZ78_12005: FtsX-like permease family protein [K09811]
- FDZ78_13375: ATP-binding cassette domain-containing protein [K09812]
- FDZ78_07820: ABC transporter ATP-binding protein [K11085; EC 7.5.2.6]

The pathway described above: ABC transporters - Duncaniella sp. B8
KEGG pathway dun02010
Class: Environmental Information Processing > Membrane transport

The ATP-binding cassette (ABC) transporters form one of the largest known protein families, and are widespread in bacteria, archaea, and eukaryotes. They couple ATP hydrolysis to active transport of a wide variety of substrates such as ions, sugars, lipids, sterols, peptides, proteins, and drugs. The structure of a prokaryotic ABC transporter usually consists of three components; typically two integral membrane proteins each having six transmembrane segments, two peripheral proteins that bind and hydrolyze ATP, and a periplasmic (or lipoprotein) substrate-binding protein. Many of the genes for the three components form operons as in fact observed in many bacterial and archaeal genomes. On the other hand, in a typical eukaryotic ABC transporter, the membrane spanning protein and the ATP-binding protein are fused, forming a multi-domain protein with the membrane-spanning domain (MSD) and the nucleotide-binding domain (NBD).
